One subsystem of ecModel_batch_curated (Yeast-Species-GEMs, ec_Kluyveromyces_marxianus_GEM), a genome-scale metabolic model of Kluyveromyces marxianus: 895 reactions and 38 genes (part 6 of 8).

583. MLCL (2-18:1, 3-18:1, 4-16:1):PC (1-16:0, 2-16:1) acyltransferase, mitochondrial membrane, EC 2.3.1.23
   monolysocardiolipin (2-18:1, 3-18:1, 4-16:1) + phosphatidylcholine (1-16:0, 2-16:1) => cardiolipin (1-16:1, 2-18:1, 3-18:1, 4-16:1) + 1-acylglycerophosphocholine (16:0)  (mitochondrial membrane)
   Genes: TAZ1 [W0TJ01_KLUMD]

584. MLCL (2-18:1, 3-18:1, 4-16:1):PC (1-16:1, 2-16:1) acyltransferase, mitochondrial membrane (reversible), EC 2.3.1.23
   cardiolipin (1-16:1, 2-18:1, 3-18:1, 4-16:1) + 1-acylglycerophosphocholine (16:1) => monolysocardiolipin (2-18:1, 3-18:1, 4-16:1) + phosphatidylcholine (1-16:1, 2-16:1)  (mitochondrial membrane)
   Genes: TAZ1 [W0TJ01_KLUMD]

585. MLCL (2-18:1, 3-18:1, 4-16:1):PC (1-16:1, 2-16:1) acyltransferase, mitochondrial membrane, EC 2.3.1.23
   monolysocardiolipin (2-18:1, 3-18:1, 4-16:1) + phosphatidylcholine (1-16:1, 2-16:1) => cardiolipin (1-16:1, 2-18:1, 3-18:1, 4-16:1) + 1-acylglycerophosphocholine (16:1)  (mitochondrial membrane)
   Genes: TAZ1 [W0TJ01_KLUMD]

586. MLCL (2-18:1, 3-18:1, 4-16:1):PC (1-18:0, 2-16:1) acyltransferase, mitochondrial membrane (reversible), EC 2.3.1.23
   cardiolipin (1-16:1, 2-18:1, 3-18:1, 4-16:1) + 1-acylglycerophosphocholine (18:0) => monolysocardiolipin (2-18:1, 3-18:1, 4-16:1) + phosphatidylcholine (1-18:0, 2-16:1)  (mitochondrial membrane)
   Genes: TAZ1 [W0TJ01_KLUMD]

587. MLCL (2-18:1, 3-18:1, 4-16:1):PC (1-18:0, 2-16:1) acyltransferase, mitochondrial membrane, EC 2.3.1.23
   monolysocardiolipin (2-18:1, 3-18:1, 4-16:1) + phosphatidylcholine (1-18:0, 2-16:1) => cardiolipin (1-16:1, 2-18:1, 3-18:1, 4-16:1) + 1-acylglycerophosphocholine (18:0)  (mitochondrial membrane)
   Genes: TAZ1 [W0TJ01_KLUMD]

588. MLCL (2-18:1, 3-18:1, 4-16:1):PC (1-18:1, 2-16:1) acyltransferase, mitochondrial membrane (reversible), EC 2.3.1.23
   cardiolipin (1-16:1, 2-18:1, 3-18:1, 4-16:1) + 1-acylglycerophosphocholine (18:1) => monolysocardiolipin (2-18:1, 3-18:1, 4-16:1) + phosphatidylcholine (1-18:1, 2-16:1)  (mitochondrial membrane)
   Genes: TAZ1 [W0TJ01_KLUMD]

589. MLCL (2-18:1, 3-18:1, 4-16:1):PC (1-18:1, 2-16:1) acyltransferase, mitochondrial membrane, EC 2.3.1.23
   monolysocardiolipin (2-18:1, 3-18:1, 4-16:1) + phosphatidylcholine (1-18:1, 2-16:1) => cardiolipin (1-16:1, 2-18:1, 3-18:1, 4-16:1) + 1-acylglycerophosphocholine (18:1)  (mitochondrial membrane)
   Genes: TAZ1 [W0TJ01_KLUMD]

590. MLCL (1-16:1, 2-18:1, 4-16:1):PC (1-16:0, 2-18:1) acyltransferase, mitochondrial membrane (reversible), EC 2.3.1.23
   cardiolipin (1-16:1, 2-18:1, 3-18:1, 4-16:1) + 1-acylglycerophosphocholine (16:0) => monolysocardiolipin (1-16:1, 2-18:1, 4-16:1) + phosphatidylcholine (1-16:0, 2-18:1)  (mitochondrial membrane)
   Genes: TAZ1 [W0TJ01_KLUMD]

591. MLCL (1-16:1, 2-18:1, 4-16:1):PC (1-16:1, 2-18:1) acyltransferase, mitochondrial membrane, EC 2.3.1.23
   monolysocardiolipin (1-16:1, 2-18:1, 4-16:1) + phosphatidylcholine (1-16:1, 2-18:1) => cardiolipin (1-16:1, 2-18:1, 3-18:1, 4-16:1) + 1-acylglycerophosphocholine (16:1)  (mitochondrial membrane)
   Genes: TAZ1 [W0TJ01_KLUMD]

592. MLCL (1-16:1, 2-18:1, 4-16:1):PC (1-16:1, 2-18:1) acyltransferase, mitochondrial membrane (reversible), EC 2.3.1.23
   cardiolipin (1-16:1, 2-18:1, 3-18:1, 4-16:1) + 1-acylglycerophosphocholine (16:1) => monolysocardiolipin (1-16:1, 2-18:1, 4-16:1) + phosphatidylcholine (1-16:1, 2-18:1)  (mitochondrial membrane)
   Genes: TAZ1 [W0TJ01_KLUMD]

593. MLCL (1-16:1, 2-18:1, 4-16:1):PC (1-18:0, 2-18:1) acyltransferase, mitochondrial membrane, EC 2.3.1.23
   monolysocardiolipin (1-16:1, 2-18:1, 4-16:1) + phosphatidylcholine (1-18:0, 2-18:1) => cardiolipin (1-16:1, 2-18:1, 3-18:1, 4-16:1) + 1-acylglycerophosphocholine (18:0)  (mitochondrial membrane)
   Genes: TAZ1 [W0TJ01_KLUMD]

594. MLCL (1-16:1, 2-18:1, 4-16:1):PC (1-18:0, 2-18:1) acyltransferase, mitochondrial membrane (reversible), EC 2.3.1.23
   cardiolipin (1-16:1, 2-18:1, 3-18:1, 4-16:1) + 1-acylglycerophosphocholine (18:0) => monolysocardiolipin (1-16:1, 2-18:1, 4-16:1) + phosphatidylcholine (1-18:0, 2-18:1)  (mitochondrial membrane)
   Genes: TAZ1 [W0TJ01_KLUMD]

595. MLCL (1-16:1, 2-18:1, 4-16:1):PC (1-18:1, 2-18:1) acyltransferase, mitochondrial membrane, EC 2.3.1.23
   monolysocardiolipin (1-16:1, 2-18:1, 4-16:1) + phosphatidylcholine (1-18:1, 2-18:1) => cardiolipin (1-16:1, 2-18:1, 3-18:1, 4-16:1) + 1-acylglycerophosphocholine (18:1)  (mitochondrial membrane)
   Genes: TAZ1 [W0TJ01_KLUMD]

596. MLCL (1-16:1, 2-18:1, 4-16:1):PC (1-18:1, 2-18:1) acyltransferase, mitochondrial membrane (reversible), EC 2.3.1.23
   cardiolipin (1-16:1, 2-18:1, 3-18:1, 4-16:1) + 1-acylglycerophosphocholine (18:1) => monolysocardiolipin (1-16:1, 2-18:1, 4-16:1) + phosphatidylcholine (1-18:1, 2-18:1)  (mitochondrial membrane)
   Genes: TAZ1 [W0TJ01_KLUMD]

597. MLCL (2-18:1, 3-16:0, 4-16:1):PC (1-18:1, 2-18:1) acyltransferase, mitochondrial membrane, EC 2.3.1.23
   monolysocardiolipin (2-18:1, 3-16:0, 4-16:1) + phosphatidylcholine (1-18:1, 2-18:1) => 1-acylglycerophosphocholine (18:1) + cardiolipin (1-18:1, 2-18:1, 3-16:0, 4-16:1)  (mitochondrial membrane)
   Genes: TAZ1 [W0TJ01_KLUMD]

598. MLCL (2-16:1, 3-16:0, 4-16:1):PC (1-18:1, 2-18:1) acyltransferase, mitochondrial membrane (reversible), EC 2.3.1.23
   cardiolipin (1-18:1, 2-16:1, 3-16:0, 4-16:1) + 1-acylglycerophosphocholine (18:1) => monolysocardiolipin (2-16:1, 3-16:0, 4-16:1) + phosphatidylcholine (1-18:1, 2-18:1)  (mitochondrial membrane)
   Genes: TAZ1 [W0TJ01_KLUMD]

599. MLCL (2-18:1, 3-16:1, 4-16:1):PC (1-18:1, 2-18:1) acyltransferase, mitochondrial membrane, EC 2.3.1.23
   monolysocardiolipin (2-18:1, 3-16:1, 4-16:1) + phosphatidylcholine (1-18:1, 2-18:1) => 1-acylglycerophosphocholine (18:1) + cardiolipin (1-18:1, 2-18:1, 3-16:1, 4-16:1)  (mitochondrial membrane)
   Genes: TAZ1 [W0TJ01_KLUMD]

600. MLCL (2-16:1, 3-16:0, 4-18:1):PC (1-18:1, 2-18:1) acyltransferase, mitochondrial membrane (reversible), EC 2.3.1.23
   cardiolipin (1-18:1, 2-16:1, 3-16:0, 4-18:1) + 1-acylglycerophosphocholine (18:1) => monolysocardiolipin (2-16:1, 3-16:0, 4-18:1) + phosphatidylcholine (1-18:1, 2-18:1)  (mitochondrial membrane)
   Genes: TAZ1 [W0TJ01_KLUMD]

601. MLCL (2-18:1, 3-18:0, 4-16:1):PC (1-18:1, 2-18:1) acyltransferase, mitochondrial membrane, EC 2.3.1.23
   monolysocardiolipin (2-18:1, 3-18:0, 4-16:1) + phosphatidylcholine (1-18:1, 2-18:1) => 1-acylglycerophosphocholine (18:1) + cardiolipin (1-18:1, 2-18:1, 3-18:0, 4-16:1)  (mitochondrial membrane)
   Genes: TAZ1 [W0TJ01_KLUMD]

602. MLCL (2-18:1, 3-16:0, 4-16:1):PC (1-18:1, 2-16:1) acyltransferase, mitochondrial membrane (reversible), EC 2.3.1.23
   cardiolipin (1-16:1, 2-18:1, 3-16:0, 4-16:1) + 1-acylglycerophosphocholine (18:1) => monolysocardiolipin (2-18:1, 3-16:0, 4-16:1) + phosphatidylcholine (1-18:1, 2-16:1)  (mitochondrial membrane)
   Genes: TAZ1 [W0TJ01_KLUMD]

603. MLCL (2-18:1, 3-16:0, 4-16:1):PC (1-16:1, 2-16:1) acyltransferase, mitochondrial membrane, EC 2.3.1.23
   monolysocardiolipin (2-18:1, 3-16:0, 4-16:1) + phosphatidylcholine (1-16:1, 2-16:1) => cardiolipin (1-16:1, 2-18:1, 3-16:0, 4-16:1) + 1-acylglycerophosphocholine (16:1)  (mitochondrial membrane)
   Genes: TAZ1 [W0TJ01_KLUMD]

604. MLCL (2-18:1, 3-16:0, 4-16:1):PC (1-16:0, 2-16:1) acyltransferase, mitochondrial membrane (reversible), EC 2.3.1.23
   cardiolipin (1-16:1, 2-18:1, 3-16:0, 4-16:1) + 1-acylglycerophosphocholine (16:0) => monolysocardiolipin (2-18:1, 3-16:0, 4-16:1) + phosphatidylcholine (1-16:0, 2-16:1)  (mitochondrial membrane)
   Genes: TAZ1 [W0TJ01_KLUMD]

605. MLCL (2-18:1, 3-16:0, 4-16:1):PC (1-18:0, 2-16:1) acyltransferase, mitochondrial membrane, EC 2.3.1.23
   monolysocardiolipin (2-18:1, 3-16:0, 4-16:1) + phosphatidylcholine (1-18:0, 2-16:1) => cardiolipin (1-16:1, 2-18:1, 3-16:0, 4-16:1) + 1-acylglycerophosphocholine (18:0)  (mitochondrial membrane)
   Genes: TAZ1 [W0TJ01_KLUMD]

606. MLCL (2-18:1, 3-16:0, 4-16:1):PC (1-16:1, 2-16:1) acyltransferase, mitochondrial membrane (reversible), EC 2.3.1.23
   cardiolipin (1-16:1, 2-18:1, 3-16:0, 4-16:1) + 1-acylglycerophosphocholine (16:1) => monolysocardiolipin (2-18:1, 3-16:0, 4-16:1) + phosphatidylcholine (1-16:1, 2-16:1)  (mitochondrial membrane)
   Genes: TAZ1 [W0TJ01_KLUMD]

607. MLCL (2-18:1, 3-16:0, 4-16:1):PC (1-18:1, 2-16:1) acyltransferase, mitochondrial membrane, EC 2.3.1.23
   monolysocardiolipin (2-18:1, 3-16:0, 4-16:1) + phosphatidylcholine (1-18:1, 2-16:1) => cardiolipin (1-16:1, 2-18:1, 3-16:0, 4-16:1) + 1-acylglycerophosphocholine (18:1)  (mitochondrial membrane)
   Genes: TAZ1 [W0TJ01_KLUMD]

608. MLCL (2-18:1, 3-16:0, 4-16:1):PC (1-18:1, 2-18:1) acyltransferase, mitochondrial membrane (reversible), EC 2.3.1.23
   1-acylglycerophosphocholine (18:1) + cardiolipin (1-18:1, 2-18:1, 3-16:0, 4-16:1) => monolysocardiolipin (2-18:1, 3-16:0, 4-16:1) + phosphatidylcholine (1-18:1, 2-18:1)  (mitochondrial membrane)
   Genes: TAZ1 [W0TJ01_KLUMD]

609. MLCL (2-18:1, 3-16:0, 4-16:1):PC (1-16:0, 2-18:1) acyltransferase, mitochondrial membrane, EC 2.3.1.23
   monolysocardiolipin (2-18:1, 3-16:0, 4-16:1) + phosphatidylcholine (1-16:0, 2-18:1) => 1-acylglycerophosphocholine (16:0) + cardiolipin (1-18:1, 2-18:1, 3-16:0, 4-16:1)  (mitochondrial membrane)
   Genes: TAZ1 [W0TJ01_KLUMD]

610. MLCL (2-18:1, 3-16:0, 4-16:1):PC (1-16:0, 2-18:1) acyltransferase, mitochondrial membrane (reversible), EC 2.3.1.23
   1-acylglycerophosphocholine (16:0) + cardiolipin (1-18:1, 2-18:1, 3-16:0, 4-16:1) => monolysocardiolipin (2-18:1, 3-16:0, 4-16:1) + phosphatidylcholine (1-16:0, 2-18:1)  (mitochondrial membrane)
   Genes: TAZ1 [W0TJ01_KLUMD]

611. MLCL (2-18:1, 3-16:0, 4-16:1):PC (1-16:1, 2-18:1) acyltransferase, mitochondrial membrane, EC 2.3.1.23
   monolysocardiolipin (2-18:1, 3-16:0, 4-16:1) + phosphatidylcholine (1-16:1, 2-18:1) => 1-acylglycerophosphocholine (16:1) + cardiolipin (1-18:1, 2-18:1, 3-16:0, 4-16:1)  (mitochondrial membrane)
   Genes: TAZ1 [W0TJ01_KLUMD]

612. MLCL (2-18:1, 3-16:0, 4-16:1):PC (1-16:1, 2-18:1) acyltransferase, mitochondrial membrane (reversible), EC 2.3.1.23
   1-acylglycerophosphocholine (16:1) + cardiolipin (1-18:1, 2-18:1, 3-16:0, 4-16:1) => monolysocardiolipin (2-18:1, 3-16:0, 4-16:1) + phosphatidylcholine (1-16:1, 2-18:1)  (mitochondrial membrane)
   Genes: TAZ1 [W0TJ01_KLUMD]

613. MLCL (2-18:1, 3-16:1, 4-16:1):PC (1-16:1, 2-18:1) acyltransferase, mitochondrial membrane, EC 2.3.1.23
   monolysocardiolipin (2-18:1, 3-16:1, 4-16:1) + phosphatidylcholine (1-16:1, 2-18:1) => 1-acylglycerophosphocholine (16:1) + cardiolipin (1-18:1, 2-18:1, 3-16:1, 4-16:1)  (mitochondrial membrane)
   Genes: TAZ1 [W0TJ01_KLUMD]

614. MLCL (2-18:1, 3-16:1, 4-16:1):PC (1-16:1, 2-18:1) acyltransferase, mitochondrial membrane (reversible), EC 2.3.1.23
   1-acylglycerophosphocholine (16:1) + cardiolipin (1-18:1, 2-18:1, 3-16:1, 4-16:1) => monolysocardiolipin (2-18:1, 3-16:1, 4-16:1) + phosphatidylcholine (1-16:1, 2-18:1)  (mitochondrial membrane)
   Genes: TAZ1 [W0TJ01_KLUMD]

615. MLCL (2-18:1, 3-16:1, 4-16:1):PC (1-16:0, 2-18:1) acyltransferase, mitochondrial membrane, EC 2.3.1.23
   monolysocardiolipin (2-18:1, 3-16:1, 4-16:1) + phosphatidylcholine (1-16:0, 2-18:1) => 1-acylglycerophosphocholine (16:0) + cardiolipin (1-18:1, 2-18:1, 3-16:1, 4-16:1)  (mitochondrial membrane)
   Genes: TAZ1 [W0TJ01_KLUMD]

616. MLCL (2-18:1, 3-16:1, 4-16:1):PC (1-16:0, 2-18:1) acyltransferase, mitochondrial membrane (reversible), EC 2.3.1.23
   1-acylglycerophosphocholine (16:0) + cardiolipin (1-18:1, 2-18:1, 3-16:1, 4-16:1) => monolysocardiolipin (2-18:1, 3-16:1, 4-16:1) + phosphatidylcholine (1-16:0, 2-18:1)  (mitochondrial membrane)
   Genes: TAZ1 [W0TJ01_KLUMD]

617. MLCL (2-18:1, 3-16:1, 4-16:1):PC (1-18:0, 2-18:1) acyltransferase, mitochondrial membrane, EC 2.3.1.23
   monolysocardiolipin (2-18:1, 3-16:1, 4-16:1) + phosphatidylcholine (1-18:0, 2-18:1) => 1-acylglycerophosphocholine (18:0) + cardiolipin (1-18:1, 2-18:1, 3-16:1, 4-16:1)  (mitochondrial membrane)
   Genes: TAZ1 [W0TJ01_KLUMD]

618. MLCL (2-18:1, 3-16:0, 4-16:1):PC (1-18:0, 2-18:1) acyltransferase, mitochondrial membrane (reversible), EC 2.3.1.23
   1-acylglycerophosphocholine (18:0) + cardiolipin (1-18:1, 2-18:1, 3-16:0, 4-16:1) => monolysocardiolipin (2-18:1, 3-16:0, 4-16:1) + phosphatidylcholine (1-18:0, 2-18:1)  (mitochondrial membrane)
   Genes: TAZ1 [W0TJ01_KLUMD]

619. MLCL (2-18:1, 3-18:0, 4-16:1):PC (1-18:0, 2-18:1) acyltransferase, mitochondrial membrane, EC 2.3.1.23
   monolysocardiolipin (2-18:1, 3-18:0, 4-16:1) + phosphatidylcholine (1-18:0, 2-18:1) => 1-acylglycerophosphocholine (18:0) + cardiolipin (1-18:1, 2-18:1, 3-18:0, 4-16:1)  (mitochondrial membrane)
   Genes: TAZ1 [W0TJ01_KLUMD]

620. MLCL (2-18:1, 3-16:1, 4-16:1):PC (1-18:0, 2-18:1) acyltransferase, mitochondrial membrane (reversible), EC 2.3.1.23
   1-acylglycerophosphocholine (18:0) + cardiolipin (1-18:1, 2-18:1, 3-16:1, 4-16:1) => monolysocardiolipin (2-18:1, 3-16:1, 4-16:1) + phosphatidylcholine (1-18:0, 2-18:1)  (mitochondrial membrane)
   Genes: TAZ1 [W0TJ01_KLUMD]

621. MLCL (2-18:1, 3-18:1, 4-16:1):PC (1-18:0, 2-18:1) acyltransferase, mitochondrial membrane, EC 2.3.1.23
   monolysocardiolipin (2-18:1, 3-18:1, 4-16:1) + phosphatidylcholine (1-18:0, 2-18:1) => 1-acylglycerophosphocholine (18:0) + cardiolipin (1-18:1, 2-18:1, 3-18:1, 4-16:1)  (mitochondrial membrane)
   Genes: TAZ1 [W0TJ01_KLUMD]

622. MLCL (2-18:1, 3-18:0, 4-16:1):PC (1-18:0, 2-16:1) acyltransferase, mitochondrial membrane (reversible), EC 2.3.1.23
   cardiolipin (1-16:1, 2-18:1, 3-18:0, 4-16:1) + 1-acylglycerophosphocholine (18:0) => monolysocardiolipin (2-18:1, 3-18:0, 4-16:1) + phosphatidylcholine (1-18:0, 2-16:1)  (mitochondrial membrane)
   Genes: TAZ1 [W0TJ01_KLUMD]

623. MLCL (2-18:1, 3-18:0, 4-16:1):PC (1-16:0, 2-16:1) acyltransferase, mitochondrial membrane, EC 2.3.1.23
   monolysocardiolipin (2-18:1, 3-18:0, 4-16:1) + phosphatidylcholine (1-16:0, 2-16:1) => cardiolipin (1-16:1, 2-18:1, 3-18:0, 4-16:1) + 1-acylglycerophosphocholine (16:0)  (mitochondrial membrane)
   Genes: TAZ1 [W0TJ01_KLUMD]

624. CL (1-16:1, 2-18:1, 3-18:0, 4-16:1) phospholipase (3-position), mitochondrial membrane, EC 3.5.1.-
   H2O + cardiolipin (1-16:1, 2-18:1, 3-18:0, 4-16:1) => H+ + stearate + monolysocardiolipin (1-16:1, 2-18:1, 4-16:1)  (mitochondrial membrane)
   Genes: CLD1 [W0TBC3_KLUMD]

625. MLCL (2-18:1, 3-18:0, 4-16:1):PC (1-16:0, 2-16:1) acyltransferase, mitochondrial membrane (reversible), EC 2.3.1.23
   cardiolipin (1-16:1, 2-18:1, 3-18:0, 4-16:1) + 1-acylglycerophosphocholine (16:0) => monolysocardiolipin (2-18:1, 3-18:0, 4-16:1) + phosphatidylcholine (1-16:0, 2-16:1)  (mitochondrial membrane)
   Genes: TAZ1 [W0TJ01_KLUMD]

626. MLCL (2-18:1, 3-18:0, 4-16:1):PC (1-16:1, 2-16:1) acyltransferase, mitochondrial membrane, EC 2.3.1.23
   monolysocardiolipin (2-18:1, 3-18:0, 4-16:1) + phosphatidylcholine (1-16:1, 2-16:1) => cardiolipin (1-16:1, 2-18:1, 3-18:0, 4-16:1) + 1-acylglycerophosphocholine (16:1)  (mitochondrial membrane)
   Genes: TAZ1 [W0TJ01_KLUMD]

627. MLCL (2-18:1, 3-18:0, 4-16:1):PC (1-16:1, 2-16:1) acyltransferase, mitochondrial membrane (reversible), EC 2.3.1.23
   cardiolipin (1-16:1, 2-18:1, 3-18:0, 4-16:1) + 1-acylglycerophosphocholine (16:1) => monolysocardiolipin (2-18:1, 3-18:0, 4-16:1) + phosphatidylcholine (1-16:1, 2-16:1)  (mitochondrial membrane)
   Genes: TAZ1 [W0TJ01_KLUMD]

628. MLCL (2-18:1, 3-18:0, 4-16:1):PC (1-18:0, 2-16:1) acyltransferase, mitochondrial membrane, EC 2.3.1.23
   monolysocardiolipin (2-18:1, 3-18:0, 4-16:1) + phosphatidylcholine (1-18:0, 2-16:1) => cardiolipin (1-16:1, 2-18:1, 3-18:0, 4-16:1) + 1-acylglycerophosphocholine (18:0)  (mitochondrial membrane)
   Genes: TAZ1 [W0TJ01_KLUMD]

629. MLCL (2-18:1, 3-18:0, 4-16:1):PC (1-18:1, 2-16:1) acyltransferase, mitochondrial membrane (reversible), EC 2.3.1.23
   cardiolipin (1-16:1, 2-18:1, 3-18:0, 4-16:1) + 1-acylglycerophosphocholine (18:1) => monolysocardiolipin (2-18:1, 3-18:0, 4-16:1) + phosphatidylcholine (1-18:1, 2-16:1)  (mitochondrial membrane)
   Genes: TAZ1 [W0TJ01_KLUMD]

630. MLCL (2-18:1, 3-18:0, 4-16:1):PC (1-18:1, 2-16:1) acyltransferase, mitochondrial membrane, EC 2.3.1.23
   monolysocardiolipin (2-18:1, 3-18:0, 4-16:1) + phosphatidylcholine (1-18:1, 2-16:1) => cardiolipin (1-16:1, 2-18:1, 3-18:0, 4-16:1) + 1-acylglycerophosphocholine (18:1)  (mitochondrial membrane)
   Genes: TAZ1 [W0TJ01_KLUMD]

631. MLCL (2-18:1, 3-16:1, 4-16:1):PC (1-18:1, 2-18:1) acyltransferase, mitochondrial membrane (reversible), EC 2.3.1.23
   1-acylglycerophosphocholine (18:1) + cardiolipin (1-18:1, 2-18:1, 3-16:1, 4-16:1) => monolysocardiolipin (2-18:1, 3-16:1, 4-16:1) + phosphatidylcholine (1-18:1, 2-18:1)  (mitochondrial membrane)
   Genes: TAZ1 [W0TJ01_KLUMD]

632. MLCL (2-18:1, 3-18:1, 4-16:1):PC (1-18:1, 2-18:1) acyltransferase, mitochondrial membrane, EC 2.3.1.23
   monolysocardiolipin (2-18:1, 3-18:1, 4-16:1) + phosphatidylcholine (1-18:1, 2-18:1) => 1-acylglycerophosphocholine (18:1) + cardiolipin (1-18:1, 2-18:1, 3-18:1, 4-16:1)  (mitochondrial membrane)
   Genes: TAZ1 [W0TJ01_KLUMD]

633. MLCL (2-18:1, 3-18:0, 4-16:1):PC (1-18:1, 2-18:1) acyltransferase, mitochondrial membrane (reversible), EC 2.3.1.23
   1-acylglycerophosphocholine (18:1) + cardiolipin (1-18:1, 2-18:1, 3-18:0, 4-16:1) => monolysocardiolipin (2-18:1, 3-18:0, 4-16:1) + phosphatidylcholine (1-18:1, 2-18:1)  (mitochondrial membrane)
   Genes: TAZ1 [W0TJ01_KLUMD]

634. MLCL (2-18:1, 3-18:0, 4-16:1):PC (1-16:0, 2-18:1) acyltransferase, mitochondrial membrane, EC 2.3.1.23
   monolysocardiolipin (2-18:1, 3-18:0, 4-16:1) + phosphatidylcholine (1-16:0, 2-18:1) => 1-acylglycerophosphocholine (16:0) + cardiolipin (1-18:1, 2-18:1, 3-18:0, 4-16:1)  (mitochondrial membrane)
   Genes: TAZ1 [W0TJ01_KLUMD]

635. MLCL (2-18:1, 3-18:0, 4-16:1):PC (1-16:0, 2-18:1) acyltransferase, mitochondrial membrane (reversible), EC 2.3.1.23
   1-acylglycerophosphocholine (16:0) + cardiolipin (1-18:1, 2-18:1, 3-18:0, 4-16:1) => monolysocardiolipin (2-18:1, 3-18:0, 4-16:1) + phosphatidylcholine (1-16:0, 2-18:1)  (mitochondrial membrane)
   Genes: TAZ1 [W0TJ01_KLUMD]

636. MLCL (2-18:1, 3-18:0, 4-16:1):PC (1-16:1, 2-18:1) acyltransferase, mitochondrial membrane, EC 2.3.1.23
   monolysocardiolipin (2-18:1, 3-18:0, 4-16:1) + phosphatidylcholine (1-16:1, 2-18:1) => 1-acylglycerophosphocholine (16:1) + cardiolipin (1-18:1, 2-18:1, 3-18:0, 4-16:1)  (mitochondrial membrane)
   Genes: TAZ1 [W0TJ01_KLUMD]

637. MLCL (2-18:1, 3-18:0, 4-16:1):PC (1-16:1, 2-18:1) acyltransferase, mitochondrial membrane (reversible), EC 2.3.1.23
   1-acylglycerophosphocholine (16:1) + cardiolipin (1-18:1, 2-18:1, 3-18:0, 4-16:1) => monolysocardiolipin (2-18:1, 3-18:0, 4-16:1) + phosphatidylcholine (1-16:1, 2-18:1)  (mitochondrial membrane)
   Genes: TAZ1 [W0TJ01_KLUMD]

638. MLCL (2-18:1, 3-18:1, 4-16:1):PC (1-16:1, 2-18:1) acyltransferase, mitochondrial membrane, EC 2.3.1.23
   monolysocardiolipin (2-18:1, 3-18:1, 4-16:1) + phosphatidylcholine (1-16:1, 2-18:1) => 1-acylglycerophosphocholine (16:1) + cardiolipin (1-18:1, 2-18:1, 3-18:1, 4-16:1)  (mitochondrial membrane)
   Genes: TAZ1 [W0TJ01_KLUMD]

639. MLCL (2-18:1, 3-18:1, 4-16:1):PC (1-16:1, 2-18:1) acyltransferase, mitochondrial membrane (reversible), EC 2.3.1.23
   1-acylglycerophosphocholine (16:1) + cardiolipin (1-18:1, 2-18:1, 3-18:1, 4-16:1) => monolysocardiolipin (2-18:1, 3-18:1, 4-16:1) + phosphatidylcholine (1-16:1, 2-18:1)  (mitochondrial membrane)
   Genes: TAZ1 [W0TJ01_KLUMD]

640. MLCL (2-18:1, 3-18:1, 4-16:1):PC (1-16:0, 2-18:1) acyltransferase, mitochondrial membrane, EC 2.3.1.23
   monolysocardiolipin (2-18:1, 3-18:1, 4-16:1) + phosphatidylcholine (1-16:0, 2-18:1) => 1-acylglycerophosphocholine (16:0) + cardiolipin (1-18:1, 2-18:1, 3-18:1, 4-16:1)  (mitochondrial membrane)
   Genes: TAZ1 [W0TJ01_KLUMD]

641. MLCL (2-18:1, 3-18:1, 4-16:1):PC (1-16:0, 2-18:1) acyltransferase, mitochondrial membrane (reversible), EC 2.3.1.23
   1-acylglycerophosphocholine (16:0) + cardiolipin (1-18:1, 2-18:1, 3-18:1, 4-16:1) => monolysocardiolipin (2-18:1, 3-18:1, 4-16:1) + phosphatidylcholine (1-16:0, 2-18:1)  (mitochondrial membrane)
   Genes: TAZ1 [W0TJ01_KLUMD]

642. MLCL (2-18:1, 3-16:0, 4-18:1):PC (1-16:0, 2-18:1) acyltransferase, mitochondrial membrane, EC 2.3.1.23
   monolysocardiolipin (2-18:1, 3-16:0, 4-18:1) + phosphatidylcholine (1-16:0, 2-18:1) => 1-acylglycerophosphocholine (16:0) + cardiolipin (1-18:1, 2-18:1, 3-16:0, 4-18:1)  (mitochondrial membrane)
   Genes: TAZ1 [W0TJ01_KLUMD]

643. MLCL (2-18:1, 3-16:0, 4-18:1):PC (1-16:0, 2-16:1) acyltransferase, mitochondrial membrane (reversible), EC 2.3.1.23
   cardiolipin (1-16:1, 2-18:1, 3-16:0, 4-18:1) + 1-acylglycerophosphocholine (16:0) => monolysocardiolipin (2-18:1, 3-16:0, 4-18:1) + phosphatidylcholine (1-16:0, 2-16:1)  (mitochondrial membrane)
   Genes: TAZ1 [W0TJ01_KLUMD]

644. MLCL (2-18:1, 3-16:0, 4-18:1):PC (1-16:0, 2-16:1) acyltransferase, mitochondrial membrane, EC 2.3.1.23
   monolysocardiolipin (2-18:1, 3-16:0, 4-18:1) + phosphatidylcholine (1-16:0, 2-16:1) => cardiolipin (1-16:1, 2-18:1, 3-16:0, 4-18:1) + 1-acylglycerophosphocholine (16:0)  (mitochondrial membrane)
   Genes: TAZ1 [W0TJ01_KLUMD]

645. CL (1-16:1, 2-18:1, 3-16:0, 4-18:1) phospholipase (3-position), mitochondrial membrane, EC 3.5.1.-
   H2O + cardiolipin (1-16:1, 2-18:1, 3-16:0, 4-18:1) => H+ + palmitate + monolysocardiolipin (1-16:1, 2-18:1, 4-18:1)  (mitochondrial membrane)
   Genes: CLD1 [W0TBC3_KLUMD]

646. MLCL (1-16:1, 2-18:1, 4-18:1):PC (1-16:0, 2-16:1) acyltransferase, mitochondrial membrane, EC 2.3.1.23
   monolysocardiolipin (1-16:1, 2-18:1, 4-18:1) + phosphatidylcholine (1-16:0, 2-16:1) => cardiolipin (1-16:1, 2-18:1, 3-16:1, 4-18:1) + 1-acylglycerophosphocholine (16:0)  (mitochondrial membrane)
   Genes: TAZ1 [W0TJ01_KLUMD]

647. MLCL (2-18:1, 3-16:1, 4-18:1):PC (1-16:0, 2-16:1) acyltransferase, mitochondrial membrane (reversible), EC 2.3.1.23
   cardiolipin (1-16:1, 2-18:1, 3-16:1, 4-18:1) + 1-acylglycerophosphocholine (16:0) => monolysocardiolipin (2-18:1, 3-16:1, 4-18:1) + phosphatidylcholine (1-16:0, 2-16:1)  (mitochondrial membrane)
   Genes: TAZ1 [W0TJ01_KLUMD]

648. MLCL (2-18:1, 3-16:1, 4-18:1):PC (1-16:0, 2-16:1) acyltransferase, mitochondrial membrane, EC 2.3.1.23
   monolysocardiolipin (2-18:1, 3-16:1, 4-18:1) + phosphatidylcholine (1-16:0, 2-16:1) => cardiolipin (1-16:1, 2-18:1, 3-16:1, 4-18:1) + 1-acylglycerophosphocholine (16:0)  (mitochondrial membrane)
   Genes: TAZ1 [W0TJ01_KLUMD]

649. MLCL (2-18:1, 3-16:1, 4-18:1):PC (1-16:1, 2-16:1) acyltransferase, mitochondrial membrane (reversible), EC 2.3.1.23
   cardiolipin (1-16:1, 2-18:1, 3-16:1, 4-18:1) + 1-acylglycerophosphocholine (16:1) => monolysocardiolipin (2-18:1, 3-16:1, 4-18:1) + phosphatidylcholine (1-16:1, 2-16:1)  (mitochondrial membrane)
   Genes: TAZ1 [W0TJ01_KLUMD]

650. MLCL (2-18:1, 3-16:1, 4-18:1):PC (1-16:1, 2-16:1) acyltransferase, mitochondrial membrane, EC 2.3.1.23
   monolysocardiolipin (2-18:1, 3-16:1, 4-18:1) + phosphatidylcholine (1-16:1, 2-16:1) => cardiolipin (1-16:1, 2-18:1, 3-16:1, 4-18:1) + 1-acylglycerophosphocholine (16:1)  (mitochondrial membrane)
   Genes: TAZ1 [W0TJ01_KLUMD]

651. MLCL (2-18:1, 3-16:1, 4-18:1):PC (1-18:0, 2-16:1) acyltransferase, mitochondrial membrane (reversible), EC 2.3.1.23
   cardiolipin (1-16:1, 2-18:1, 3-16:1, 4-18:1) + 1-acylglycerophosphocholine (18:0) => monolysocardiolipin (2-18:1, 3-16:1, 4-18:1) + phosphatidylcholine (1-18:0, 2-16:1)  (mitochondrial membrane)
   Genes: TAZ1 [W0TJ01_KLUMD]

652. MLCL (2-18:1, 3-16:1, 4-18:1):PC (1-18:0, 2-16:1) acyltransferase, mitochondrial membrane, EC 2.3.1.23
   monolysocardiolipin (2-18:1, 3-16:1, 4-18:1) + phosphatidylcholine (1-18:0, 2-16:1) => cardiolipin (1-16:1, 2-18:1, 3-16:1, 4-18:1) + 1-acylglycerophosphocholine (18:0)  (mitochondrial membrane)
   Genes: TAZ1 [W0TJ01_KLUMD]

653. MLCL (2-18:1, 3-16:1, 4-18:1):PC (1-18:1, 2-16:1) acyltransferase, mitochondrial membrane (reversible), EC 2.3.1.23
   cardiolipin (1-16:1, 2-18:1, 3-16:1, 4-18:1) + 1-acylglycerophosphocholine (18:1) => monolysocardiolipin (2-18:1, 3-16:1, 4-18:1) + phosphatidylcholine (1-18:1, 2-16:1)  (mitochondrial membrane)
   Genes: TAZ1 [W0TJ01_KLUMD]

654. MLCL (2-18:1, 3-16:1, 4-18:1):PC (1-18:1, 2-16:1) acyltransferase, mitochondrial membrane, EC 2.3.1.23
   monolysocardiolipin (2-18:1, 3-16:1, 4-18:1) + phosphatidylcholine (1-18:1, 2-16:1) => cardiolipin (1-16:1, 2-18:1, 3-16:1, 4-18:1) + 1-acylglycerophosphocholine (18:1)  (mitochondrial membrane)
   Genes: TAZ1 [W0TJ01_KLUMD]

655. MLCL (1-16:1, 2-18:1, 4-18:1):PC (1-16:0, 2-16:1) acyltransferase, mitochondrial membrane (reversible), EC 2.3.1.23
   cardiolipin (1-16:1, 2-18:1, 3-16:1, 4-18:1) + 1-acylglycerophosphocholine (16:0) => monolysocardiolipin (1-16:1, 2-18:1, 4-18:1) + phosphatidylcholine (1-16:0, 2-16:1)  (mitochondrial membrane)
   Genes: TAZ1 [W0TJ01_KLUMD]

656. MLCL (1-16:1, 2-18:1, 4-18:1):PC (1-16:1, 2-16:1) acyltransferase, mitochondrial membrane, EC 2.3.1.23
   monolysocardiolipin (1-16:1, 2-18:1, 4-18:1) + phosphatidylcholine (1-16:1, 2-16:1) => cardiolipin (1-16:1, 2-18:1, 3-16:1, 4-18:1) + 1-acylglycerophosphocholine (16:1)  (mitochondrial membrane)
   Genes: TAZ1 [W0TJ01_KLUMD]

657. MLCL (1-16:1, 2-18:1, 4-18:1):PC (1-16:1, 2-16:1) acyltransferase, mitochondrial membrane (reversible), EC 2.3.1.23
   cardiolipin (1-16:1, 2-18:1, 3-16:1, 4-18:1) + 1-acylglycerophosphocholine (16:1) => monolysocardiolipin (1-16:1, 2-18:1, 4-18:1) + phosphatidylcholine (1-16:1, 2-16:1)  (mitochondrial membrane)
   Genes: TAZ1 [W0TJ01_KLUMD]

658. MLCL (1-16:1, 2-18:1, 4-18:1):PC (1-18:0, 2-16:1) acyltransferase, mitochondrial membrane, EC 2.3.1.23
   monolysocardiolipin (1-16:1, 2-18:1, 4-18:1) + phosphatidylcholine (1-18:0, 2-16:1) => cardiolipin (1-16:1, 2-18:1, 3-16:1, 4-18:1) + 1-acylglycerophosphocholine (18:0)  (mitochondrial membrane)
   Genes: TAZ1 [W0TJ01_KLUMD]

659. MLCL (1-16:1, 2-18:1, 4-18:1):PC (1-18:0, 2-16:1) acyltransferase, mitochondrial membrane (reversible), EC 2.3.1.23
   cardiolipin (1-16:1, 2-18:1, 3-16:1, 4-18:1) + 1-acylglycerophosphocholine (18:0) => monolysocardiolipin (1-16:1, 2-18:1, 4-18:1) + phosphatidylcholine (1-18:0, 2-16:1)  (mitochondrial membrane)
   Genes: TAZ1 [W0TJ01_KLUMD]

660. MLCL (1-16:1, 2-18:1, 4-18:1):PC (1-18:1, 2-16:1) acyltransferase, mitochondrial membrane, EC 2.3.1.23
   monolysocardiolipin (1-16:1, 2-18:1, 4-18:1) + phosphatidylcholine (1-18:1, 2-16:1) => cardiolipin (1-16:1, 2-18:1, 3-16:1, 4-18:1) + 1-acylglycerophosphocholine (18:1)  (mitochondrial membrane)
   Genes: TAZ1 [W0TJ01_KLUMD]

661. MLCL (1-16:1, 2-18:1, 4-18:1):PC (1-18:1, 2-16:1) acyltransferase, mitochondrial membrane (reversible), EC 2.3.1.23
   cardiolipin (1-16:1, 2-18:1, 3-16:1, 4-18:1) + 1-acylglycerophosphocholine (18:1) => monolysocardiolipin (1-16:1, 2-18:1, 4-18:1) + phosphatidylcholine (1-18:1, 2-16:1)  (mitochondrial membrane)
   Genes: TAZ1 [W0TJ01_KLUMD]

662. MLCL (1-16:1, 2-18:1, 4-18:1):PC (1-16:0, 2-18:1) acyltransferase, mitochondrial membrane, EC 2.3.1.23
   monolysocardiolipin (1-16:1, 2-18:1, 4-18:1) + phosphatidylcholine (1-16:0, 2-18:1) => 1-acylglycerophosphocholine (16:0) + cardiolipin (1-16:1, 2-18:1, 3-18:1, 4-18:1)  (mitochondrial membrane)
   Genes: TAZ1 [W0TJ01_KLUMD]

663. MLCL (2-18:1, 3-16:0, 4-18:1):PC (1-16:0, 2-18:1) acyltransferase, mitochondrial membrane (reversible), EC 2.3.1.23
   1-acylglycerophosphocholine (16:0) + cardiolipin (1-18:1, 2-18:1, 3-16:0, 4-18:1) => monolysocardiolipin (2-18:1, 3-16:0, 4-18:1) + phosphatidylcholine (1-16:0, 2-18:1)  (mitochondrial membrane)
   Genes: TAZ1 [W0TJ01_KLUMD]

664. MLCL (2-18:1, 3-16:0, 4-18:1):PC (1-16:1, 2-16:1) acyltransferase, mitochondrial membrane, EC 2.3.1.23
   monolysocardiolipin (2-18:1, 3-16:0, 4-18:1) + phosphatidylcholine (1-16:1, 2-16:1) => cardiolipin (1-16:1, 2-18:1, 3-16:0, 4-18:1) + 1-acylglycerophosphocholine (16:1)  (mitochondrial membrane)
   Genes: TAZ1 [W0TJ01_KLUMD]

665. MLCL (2-18:1, 3-16:0, 4-18:1):PC (1-16:1, 2-16:1) acyltransferase, mitochondrial membrane (reversible), EC 2.3.1.23
   cardiolipin (1-16:1, 2-18:1, 3-16:0, 4-18:1) + 1-acylglycerophosphocholine (16:1) => monolysocardiolipin (2-18:1, 3-16:0, 4-18:1) + phosphatidylcholine (1-16:1, 2-16:1)  (mitochondrial membrane)
   Genes: TAZ1 [W0TJ01_KLUMD]

666. MLCL (2-18:1, 3-16:0, 4-18:1):PC (1-18:0, 2-16:1) acyltransferase, mitochondrial membrane, EC 2.3.1.23
   monolysocardiolipin (2-18:1, 3-16:0, 4-18:1) + phosphatidylcholine (1-18:0, 2-16:1) => cardiolipin (1-16:1, 2-18:1, 3-16:0, 4-18:1) + 1-acylglycerophosphocholine (18:0)  (mitochondrial membrane)
   Genes: TAZ1 [W0TJ01_KLUMD]

667. MLCL (2-18:1, 3-16:0, 4-18:1):PC (1-18:0, 2-16:1) acyltransferase, mitochondrial membrane (reversible), EC 2.3.1.23
   cardiolipin (1-16:1, 2-18:1, 3-16:0, 4-18:1) + 1-acylglycerophosphocholine (18:0) => monolysocardiolipin (2-18:1, 3-16:0, 4-18:1) + phosphatidylcholine (1-18:0, 2-16:1)  (mitochondrial membrane)
   Genes: TAZ1 [W0TJ01_KLUMD]

668. MLCL (2-18:1, 3-16:0, 4-18:1):PC (1-18:1, 2-16:1) acyltransferase, mitochondrial membrane, EC 2.3.1.23
   monolysocardiolipin (2-18:1, 3-16:0, 4-18:1) + phosphatidylcholine (1-18:1, 2-16:1) => cardiolipin (1-16:1, 2-18:1, 3-16:0, 4-18:1) + 1-acylglycerophosphocholine (18:1)  (mitochondrial membrane)
   Genes: TAZ1 [W0TJ01_KLUMD]

669. MLCL (2-18:1, 3-16:0, 4-18:1):PC (1-18:1, 2-16:1) acyltransferase, mitochondrial membrane (reversible), EC 2.3.1.23
   cardiolipin (1-16:1, 2-18:1, 3-16:0, 4-18:1) + 1-acylglycerophosphocholine (18:1) => monolysocardiolipin (2-18:1, 3-16:0, 4-18:1) + phosphatidylcholine (1-18:1, 2-16:1)  (mitochondrial membrane)
   Genes: TAZ1 [W0TJ01_KLUMD]

670. MLCL (2-18:1, 3-16:0, 4-18:1):PC (1-16:1, 2-18:1) acyltransferase, mitochondrial membrane, EC 2.3.1.23
   monolysocardiolipin (2-18:1, 3-16:0, 4-18:1) + phosphatidylcholine (1-16:1, 2-18:1) => 1-acylglycerophosphocholine (16:1) + cardiolipin (1-18:1, 2-18:1, 3-16:0, 4-18:1)  (mitochondrial membrane)
   Genes: TAZ1 [W0TJ01_KLUMD]

671. MLCL (2-18:1, 3-16:0, 4-18:1):PC (1-16:1, 2-18:1) acyltransferase, mitochondrial membrane (reversible), EC 2.3.1.23
   1-acylglycerophosphocholine (16:1) + cardiolipin (1-18:1, 2-18:1, 3-16:0, 4-18:1) => monolysocardiolipin (2-18:1, 3-16:0, 4-18:1) + phosphatidylcholine (1-16:1, 2-18:1)  (mitochondrial membrane)
   Genes: TAZ1 [W0TJ01_KLUMD]

672. MLCL (2-18:1, 3-16:0, 4-18:1):PC (1-18:0, 2-18:1) acyltransferase, mitochondrial membrane, EC 2.3.1.23
   monolysocardiolipin (2-18:1, 3-16:0, 4-18:1) + phosphatidylcholine (1-18:0, 2-18:1) => 1-acylglycerophosphocholine (18:0) + cardiolipin (1-18:1, 2-18:1, 3-16:0, 4-18:1)  (mitochondrial membrane)
   Genes: TAZ1 [W0TJ01_KLUMD]

673. MLCL (2-18:1, 3-18:0, 4-16:1):PC (1-18:0, 2-18:1) acyltransferase, mitochondrial membrane (reversible), EC 2.3.1.23
   1-acylglycerophosphocholine (18:0) + cardiolipin (1-18:1, 2-18:1, 3-18:0, 4-16:1) => monolysocardiolipin (2-18:1, 3-18:0, 4-16:1) + phosphatidylcholine (1-18:0, 2-18:1)  (mitochondrial membrane)
   Genes: TAZ1 [W0TJ01_KLUMD]

674. MLCL (2-18:1, 3-16:1, 4-18:1):PC (1-18:0, 2-18:1) acyltransferase, mitochondrial membrane, EC 2.3.1.23
   monolysocardiolipin (2-18:1, 3-16:1, 4-18:1) + phosphatidylcholine (1-18:0, 2-18:1) => 1-acylglycerophosphocholine (18:0) + cardiolipin (1-18:1, 2-18:1, 3-16:1, 4-18:1)  (mitochondrial membrane)
   Genes: TAZ1 [W0TJ01_KLUMD]

675. MLCL (2-18:1, 3-18:1, 4-16:1):PC (1-18:0, 2-18:1) acyltransferase, mitochondrial membrane (reversible), EC 2.3.1.23
   1-acylglycerophosphocholine (18:0) + cardiolipin (1-18:1, 2-18:1, 3-18:1, 4-16:1) => monolysocardiolipin (2-18:1, 3-18:1, 4-16:1) + phosphatidylcholine (1-18:0, 2-18:1)  (mitochondrial membrane)
   Genes: TAZ1 [W0TJ01_KLUMD]

676. MLCL (1-16:0, 2-16:1, 4-16:1):PC (1-18:0, 2-18:1) acyltransferase, mitochondrial membrane, EC 2.3.1.23
   monolysocardiolipin (1-16:0, 2-16:1, 4-16:1) + phosphatidylcholine (1-18:0, 2-18:1) => cardiolipin (1-16:0, 2-16:1, 3-18:1, 4-16:1) + 1-acylglycerophosphocholine (18:0)  (mitochondrial membrane)
   Genes: TAZ1 [W0TJ01_KLUMD]

677. CL (1-16:0, 2-16:1, 3-18:1, 4-16:1) phospholipase (1-position), mitochondrial membrane, EC 3.5.1.-
   H2O + cardiolipin (1-16:0, 2-16:1, 3-18:1, 4-16:1) => H+ + palmitate + monolysocardiolipin (2-16:1, 3-18:1, 4-16:1)  (mitochondrial membrane)
   Genes: CLD1 [W0TBC3_KLUMD]

678. MLCL (1-16:0, 2-16:1, 4-16:1):PC (1-16:0, 2-18:1) acyltransferase, mitochondrial membrane (reversible), EC 2.3.1.23
   cardiolipin (1-16:0, 2-16:1, 3-18:1, 4-16:1) + 1-acylglycerophosphocholine (16:0) => monolysocardiolipin (1-16:0, 2-16:1, 4-16:1) + phosphatidylcholine (1-16:0, 2-18:1)  (mitochondrial membrane)
   Genes: TAZ1 [W0TJ01_KLUMD]

679. MLCL (1-16:0, 2-16:1, 4-16:1):PC (1-16:0, 2-16:1) acyltransferase, mitochondrial membrane, EC 2.3.1.23
   monolysocardiolipin (1-16:0, 2-16:1, 4-16:1) + phosphatidylcholine (1-16:0, 2-16:1) => cardiolipin (1-16:0, 2-16:1, 3-16:1, 4-16:1) + 1-acylglycerophosphocholine (16:0)  (mitochondrial membrane)
   Genes: TAZ1 [W0TJ01_KLUMD]

680. CL (1-16:0, 2-16:1, 3-16:1, 4-16:1) phospholipase (1-position), mitochondrial membrane, EC 3.5.1.-
   H2O + cardiolipin (1-16:0, 2-16:1, 3-16:1, 4-16:1) => H+ + palmitate + monolysocardiolipin (2-16:1, 3-16:1, 4-16:1)  (mitochondrial membrane)
   Genes: CLD1 [W0TBC3_KLUMD]

681. MLCL (1-16:0, 2-16:1, 4-16:1):PC (1-16:0, 2-16:1) acyltransferase, mitochondrial membrane (reversible), EC 2.3.1.23
   cardiolipin (1-16:0, 2-16:1, 3-16:1, 4-16:1) + 1-acylglycerophosphocholine (16:0) => monolysocardiolipin (1-16:0, 2-16:1, 4-16:1) + phosphatidylcholine (1-16:0, 2-16:1)  (mitochondrial membrane)
   Genes: TAZ1 [W0TJ01_KLUMD]

682. MLCL (1-16:0, 2-16:1, 4-16:1):PC (1-16:1, 2-16:1) acyltransferase, mitochondrial membrane, EC 2.3.1.23
   monolysocardiolipin (1-16:0, 2-16:1, 4-16:1) + phosphatidylcholine (1-16:1, 2-16:1) => cardiolipin (1-16:0, 2-16:1, 3-16:1, 4-16:1) + 1-acylglycerophosphocholine (16:1)  (mitochondrial membrane)
   Genes: TAZ1 [W0TJ01_KLUMD]

683. MLCL (1-16:0, 2-16:1, 4-16:1):PC (1-16:1, 2-16:1) acyltransferase, mitochondrial membrane (reversible), EC 2.3.1.23
   cardiolipin (1-16:0, 2-16:1, 3-16:1, 4-16:1) + 1-acylglycerophosphocholine (16:1) => monolysocardiolipin (1-16:0, 2-16:1, 4-16:1) + phosphatidylcholine (1-16:1, 2-16:1)  (mitochondrial membrane)
   Genes: TAZ1 [W0TJ01_KLUMD]

684. MLCL (1-16:0, 2-16:1, 4-16:1):PC (1-18:0, 2-16:1) acyltransferase, mitochondrial membrane, EC 2.3.1.23
   monolysocardiolipin (1-16:0, 2-16:1, 4-16:1) + phosphatidylcholine (1-18:0, 2-16:1) => cardiolipin (1-16:0, 2-16:1, 3-16:1, 4-16:1) + 1-acylglycerophosphocholine (18:0)  (mitochondrial membrane)
   Genes: TAZ1 [W0TJ01_KLUMD]

Subsystem: Glycerophospholipid metabolism